Galactose metabolism in Arenibacter palladensis

Class: Carbohydrate metabolism. Proteins placed by automatic annotation (unreviewed entries).

Member: UDP-glucose--hexose-1-phosphate uridylyltransferase (EC 2.7.7.12). Genes: SAMN03080594_103226 (A0A1M5AFP1)
  alpha-D-galactose 1-phosphate + UDP-alpha-D-glucose = alpha-D-glucose 1-phosphate + UDP-alpha-D-galactose [RHEA:13989]
Member: UDP-glucose 4-epimerase (EC 5.1.3.2). Genes: SAMN03080594_10587 (A0A1M5CJZ9)
  UDP-alpha-D-glucose = UDP-alpha-D-galactose [RHEA:22168]
